# Thiamine metabolism - Osmia lignaria (orchard mason bee)
KEGG pathway olg00730
Organism: Osmia lignaria (orchard mason bee) (Eukaryotes > Animals > Insects > Hymenoptera)
Projected from a reference pathway through KEGG orthologs, so not all of it need apply to this organism.
Class: Metabolism > Metabolism of cofactors and vitamins

[Reactions]
  Thiamin monophosphate => Thiamine. Thiamin monophosphate + H2O <=> Thiamine + Orthophosphate (R02135, EC 3.1.3.1, 3.1.3.2). Catalysed by alkaline phosphatase: 117605745, 117608334, 117609633; low molecular weight phosphotyrosine protein phosphatase: 117600392, 117600393.
  Thiamine => Thiamin diphosphate. ATP + Thiamine <=> AMP + Thiamin diphosphate (R00619, EC 2.7.6.2). Catalysed by thiamine pyrophosphokinase: 117606756.
  Thiamin diphosphate => Thiamin triphosphate. Thiamin diphosphate + ADP <=> Thiamin triphosphate + AMP (R11319, EC 2.7.4.3). Catalysed by adenylate kinase: 117606051, 117606760, 117611701, 117605300.
  [Enzyme]-cysteine + L-Cysteine => [Enzyme]-S-sulfanylcysteine. [Enzyme]-cysteine + L-Cysteine <=> [Enzyme]-S-sulfanylcysteine + L-Alanine (R07460, EC 2.8.1.7). Catalysed by cysteine desulfurase: 117603222.
